Organism: Marchantia polymorpha
Source: MapMan bin assignment (MapMan store resource 538)

Genes assigned to this bin (1):
- mapoly0070s0019

MapMan bin: Protein modification > phosphorylation > TKL protein kinase superfamily > LRR-XIII protein kinase families > protein kinase (LRR-XIIIb)
Identifier: 18.4.1.13.2
Parent bin: Protein modification > phosphorylation > TKL protein kinase superfamily > LRR-XIII protein kinase families
